# Benzoate degradation - Heliomicrobium modesticaldum
KEGG pathway hmo00362
Organism: Heliomicrobium modesticaldum (Prokaryotes > Bacteria > Clostridia > Heliomicrobium)
Genes are placed on KEGG's reference pathway by orthology. The organism may not use every step.
Class: Metabolism > Xenobiotics biodegradation and metabolism

## Reactions
- 2-Oxo-2,3-dihydrofuran-5-acetate => 3-Oxoadipate. 2-Oxo-2,3-dihydrofuran-5-acetate + H2O <=> 3-Oxoadipate (R02991, EC 3.1.1.24). Catalysed by 3-oxoadipate enol-lactonase: pcaD (HM1_0853).
- 2-Hydroxymuconate <=> gamma-Oxalocrotonate (R03966, EC 5.3.2.6). Catalysed by 4-oxalocrotonate tautomerase: HM1_2175.
- 3-Oxoadipyl-CoA => Succinyl-CoA + Acetyl-CoA. Succinyl-CoA + Acetyl-CoA <=> CoA + 3-Oxoadipyl-CoA (R00829, EC 2.3.1.16). Catalysed by acetyl-CoA acyltransferase: HM1_0072.
- 3-Hydroxypimeloyl-CoA => 3-Oxopimeloyl-CoA. 3-Hydroxypimeloyl-CoA + NAD+ <=> 3-Oxopimeloyl-CoA + NADH + H+ (R05305, EC 1.1.1.35). Catalysed by 3-hydroxyacyl-CoA dehydrogenase: HM1_0073.
- 3-Oxopimeloyl-CoA => Glutaryl-CoA. 3-Oxopimeloyl-CoA + CoA <=> Glutaryl-CoA + Acetyl-CoA (R05586, EC 2.3.1.16). Catalysed by acetyl-CoA acyltransferase: HM1_0072.
- (S)-3-Hydroxybutanoyl-CoA => Acetoacetyl-CoA. (S)-3-Hydroxybutanoyl-CoA + NADP+ <=> Acetoacetyl-CoA + NADPH + H+ (R01976, EC 1.1.1.157). Catalysed by 3-hydroxybutyryl-CoA dehydrogenase: hbd (HM1_0895).
- Acetoacetyl-CoA => Acetyl-CoA. 2 Acetyl-CoA <=> CoA + Acetoacetyl-CoA (R00238, EC 2.3.1.16, 2.3.1.9). Catalysed by acetyl-CoA C-acetyltransferase: HM1_0896; acetyl-CoA acyltransferase: HM1_0072.
- Glutaconyl-1-CoA => Crotonoyl-CoA. Glutaconyl-1-CoA <=> Crotonoyl-CoA + CO2 (R03028, EC 1.3.8.6, 7.2.4.5). Catalysed by glutaconyl-CoA/methylmalonyl-CoA decarboxylase subunit gamma: HM1_0379.
